One subsystem of Hypericibacter-adhaerens (paromita98/RECONSTRUCTION-OF-GENOME-SCALE-METABOLIC-MODEL), a genome-scale metabolic model of Hypericibacter adhaerens: 22 reactions and 3 genes.

1. Succinyl-CoA:acetyl-CoA C-acyltransferase, EC 2.3.1.9, 2.3.1.16
   CoA + 3-Oxoadipyl-CoA -> Acetyl-CoA + Succinyl-CoA  (cytosol)
   Genes: NZ_CP042582_1_4502391_4503671 or NZ_CP042582_1_4973085_4971922

2. acetyl-CoA:propanoyl-CoA 2-C-acetyltransferase, EC 2.3.1.9, 2.3.1.16
   Acetyl-CoA + Propionyl-CoA <-> CoA + 2-Methylacetoacetyl-CoA  (cytosol)
   Genes: NZ_CP042582_1_4502391_4503671 or NZ_CP042582_1_4973085_4971922

3. butanoyl-CoA:acetyl-CoA C-butanoyltransferase, EC 2.3.1.9, 2.3.1.16
   Acetyl-CoA + Butyryl-CoA <-> CoA + 3-Oxohexanoyl-CoA  (cytosol)
   Genes: NZ_CP042582_1_4502391_4503671 or NZ_CP042582_1_4973085_4971922

4. Octanoyl-CoA:acetyl-CoA C-acyltransferase, EC 2.3.1.9, 2.3.1.16
   Acetyl-CoA + Octanoyl-CoA <-> CoA + 3-Oxodecanoyl-CoA  (cytosol)
   Genes: NZ_CP042582_1_4502391_4503671 or NZ_CP042582_1_4973085_4971922

5. myristoyl-CoA:acetylCoA C-myristoyltransferase, EC 2.3.1.9, 2.3.1.16
   Acetyl-CoA + Myristoyl-CoA <-> CoA + 3-Oxopalmitoyl-CoA  (cytosol)
   Genes: NZ_CP042582_1_4502391_4503671 or NZ_CP042582_1_4973085_4971922

6. Decanoyl-CoA:acetyl-CoA C-acyltransferase, EC 2.3.1.9, 2.3.1.16
   Acetyl-CoA + Decanoyl-CoA <-> CoA + 3-Oxododecanoyl-CoA  (cytosol)
   Genes: NZ_CP042582_1_4502391_4503671 or NZ_CP042582_1_4973085_4971922

7. Hexanoyl-CoA:acetyl-CoA C-acyltransferase, EC 2.3.1.9, 2.3.1.16
   Acetyl-CoA + Hexanoyl-CoA <-> CoA + 3-Oxooctanoyl-CoA  (cytosol)
   Genes: NZ_CP042582_1_4502391_4503671 or NZ_CP042582_1_4973085_4971922

8. rxn03796, EC 2.3.1.9, 2.3.1.16
   CoA + Benzoyl acetyl-CoA <-> H+ + Acetyl-CoA + Benzoyl-CoA  (cytosol)
   Genes: NZ_CP042582_1_4502391_4503671 or NZ_CP042582_1_4973085_4971922

9. Acyl-CoA:acetyl-CoA C-acyltransferase, EC 2.3.1.9, 2.3.1.16
   Acetyl-CoA + Acyl-CoA <-> CoA + 3-Oxoacyl-CoA  (cytosol)
   Genes: NZ_CP042582_1_4502391_4503671 or NZ_CP042582_1_4973085_4971922

10. Lauroyl-CoA:acetyl-CoA C-acyltransferase, EC 2.3.1.9, 2.3.1.16
   Acetyl-CoA + Lauroyl-CoA <-> CoA + 3-Oxotetradecanoyl-CoA  (cytosol)
   Genes: NZ_CP042582_1_4502391_4503671 or NZ_CP042582_1_4973085_4971922

11. rxn07681, EC 2.3.1.9, 2.3.1.16
   Acetyl-CoA + OPC6-CoA <-> CoA + 3-Oxo-OPC8-CoA  (cytosol)
   Genes: NZ_CP042582_1_4502391_4503671 or NZ_CP042582_1_4973085_4971922

12. rxn07685, EC 2.3.1.9, 2.3.1.16
   Acetyl-CoA + OPC4-CoA <-> CoA + 3-Oxo-OPC6-CoA  (cytosol)
   Genes: NZ_CP042582_1_4502391_4503671 or NZ_CP042582_1_4973085_4971922

13. rxn07689, EC 2.3.1.9, 2.3.1.16
   Acetyl-CoA + (+)-7-Isojasmonic acid CoA <-> CoA + 3-Oxo-OPC4-CoA  (cytosol)
   Genes: NZ_CP042582_1_4502391_4503671 or NZ_CP042582_1_4973085_4971922

14. rxn07727, EC 2.3.1.9, 2.3.1.16
   Acetyl-CoA + (4Z,7Z,10Z,13Z,16Z,19Z)-Docosahexaenoyl-CoA <-> CoA + (6Z,9Z,12Z,15Z,18Z,21Z)-3-Oxotetracosahexa-6,9,12,15,18,21-enoyl-CoA  (cytosol)
   Genes: NZ_CP042582_1_4502391_4503671 or NZ_CP042582_1_4973085_4971922

15. rxn07743, EC 2.3.1.9, 2.3.1.16
   Acetyl-CoA + (4Z,7Z,10Z,13Z,16Z)-Docosapentaenoyl-CoA <-> CoA + (6Z,9Z,12Z,15Z,18Z)-3-Oxotetracosapenta-6,9,12,15,18-enoyl-CoA  (cytosol)
   Genes: NZ_CP042582_1_4502391_4503671 or NZ_CP042582_1_4973085_4971922

16. 7-methyl-3-oxo-6-octenoyl-CoA:acetyl-CoA C-acyltransferase, EC 2.3.1.9, 2.3.1.16
   CoA + 7-Methyl-3-oxo-6-octenoyl-CoA <-> Acetyl-CoA + 5-Methylhex-4-enoyl-CoA  (cytosol)
   Genes: NZ_CP042582_1_4502391_4503671 or NZ_CP042582_1_4973085_4971922

17. 3-methylcrotonyl-CoA:acetyl-CoA C-acyltransferase, EC 2.3.1.9, 2.3.1.16
   CoA + 5-Methyl-3-oxo-4-hexenoyl-CoA <-> H+ + Acetyl-CoA + Dimethylacryloyl-CoA  (cytosol)
   Genes: NZ_CP042582_1_4502391_4503671 or NZ_CP042582_1_4973085_4971922

18. 3-ketoacyl-CoA thiolase, EC 2.3.1.9, 2.3.1.16
   CoA + 3-Oxostearoyl-CoA -> H+ + Acetyl-CoA + Palmitoyl-CoA  (cytosol)
   Genes: NZ_CP042582_1_4502391_4503671 or NZ_CP042582_1_4973085_4971922

19. 3alpha,7alpha,12alpha-trihydroxy-5beta-cholanoyl-CoA:propanoyl-CoA C-acyltransferase, EC 2.3.1.176, 2.3.1.154
   Propionyl-CoA + Choloyl-CoA <-> CoA + 3alpha,7alpha,12alpha-Trihydroxy-5beta-24-oxocholestanoyl-CoA  (cytosol)
   Genes: NZ_CP042582_1_292790_294022

20. acetyl-CoA C-acyltransferase, putative / 3-ketoacyl-CoA thiolase, putative, EC 2.3.1.9, 2.3.1.16
   CoA + 3alpha,7alpha-Dihydroxy-5beta-24-oxocholestanoyl-CoA -> Propionyl-CoA + Chenodeoxyglycocholoyl-CoA  (cytosol)
   Genes: NZ_CP042582_1_4502391_4503671 or NZ_CP042582_1_4973085_4971922

21. 4,8,12-Trimethyltridecanoyl-CoA:propanoyl-CoA C2-4,8,12-trimethyltridecanoyltransferase, EC 2.3.1.176, 2.3.1.154
   Propionyl-CoA + 4,8,12-Trimethyltridecanoyl-CoA <-> CoA + 3-Oxopristanoyl-CoA  (cytosol)
   Genes: NZ_CP042582_1_292790_294022

22. Propanoyl-CoA:acetyl-CoA C-acyltransferase, EC 2.3.1.176, 2.3.1.154
   Propionyl-CoA + Chenodeoxycholoyl-CoA <-> CoA + 3alpha,7alpha-Dihydroxy-5beta-24-oxocholestanoyl-CoA  (cytosol)
   Genes: NZ_CP042582_1_292790_294022

Genes: NZ_CP042582_1_4502391_4503671, NZ_CP042582_1_4973085_4971922, NZ_CP042582_1_292790_294022

Subsystem: sitosterol degradation to androstenedione